TCA cycle in Caenibius tardaugens NBRC 16725

Genome GCF_003860345.1 (Alphaproteobacteria); 13 of 16 orthologous groups present.

- GltA, Citrate synthase (COG0372; EC 2.3.3.16): EGO55_RS20020 (WP_021688847.1, 428 aa)
- AcnA, Aconitase A (COG1048; EC 4.2.1.3): EGO55_RS11910 (WP_021690124.1, 889 aa)
- Icd, Isocitrate dehydrogenase (COG0538; EC 1.1.1.42): EGO55_RS01635 (WP_021689242.1, 407 aa)
- LeuB, Isocitrate dehydrogenase (COG0473; EC 1.1.1.42): EGO55_RS01210 (WP_021689160.1, 352 aa)
- SucA, 2-oxoglutarate dehydrogenase complex, dehydrogenase (E1) component (COG0567; EC 1.2.4.2): EGO55_RS00980 (WP_021689113.1, 944 aa)
- SucD, Succinyl-CoA synthetase, alpha subunit (COG0074; EC 6.2.1.5): EGO55_RS00975 (WP_021689112.1, 296 aa)
- SucC, Succinyl-CoA synthetase, beta subunit (COG0045; EC 6.2.1.5): EGO55_RS08240 (WP_021689903.1, 399 aa)
- SdhA, Succinate dehydrogenase, flavoprotein subunit (COG1053; EC 1.3.5.1): EGO55_RS00015 (WP_283234538.1, 524 aa), EGO55_RS00060 (WP_244925484.1, 643 aa), EGO55_RS00105 (WP_021688941.1, 611 aa), EGO55_RS01175 (WP_021689152.1, 550 aa), EGO55_RS03145 (WP_021691078.1, 569 aa), EGO55_RS03150 (WP_021691079.1, 574 aa), EGO55_RS05895 (WP_040716460.1, 487 aa), EGO55_RS05950 (WP_021690981.1, 550 aa), EGO55_RS06800 (WP_040717238.1, 577 aa), EGO55_RS06870 (WP_021691535.1, 506 aa), EGO55_RS13510 (WP_021690435.1, 563 aa), EGO55_RS13615 (WP_021690456.1, 589 aa), EGO55_RS13660 (WP_021690465.1, 486 aa), EGO55_RS21425 (WP_283234537.1, 131 aa)
- SdhB/FrdB, Succinate dehydrogenase, Fe-S protein subunit (COG0479; EC 1.3.5.1): EGO55_RS20210 (WP_021688884.1, 260 aa)
- TtdA, Fumarate hydratase class I, N-terminal domain (COG1951; EC 4.2.1.2): EGO55_RS08665 (WP_021689819.1, 508 aa)
- FumA, Fumarate hydratase class I, C-terminal domain (COG1838; EC 4.2.1.2): EGO55_RS08665 (WP_021689819.1, 508 aa)
- FumC, Fumarase hydratase, class II (COG0114; EC 4.2.1.2): EGO55_RS16200 (WP_021688328.1, 461 aa)
- Mdh, Malate dehydrogenase (COG0039; EC 1.1.1.37): EGO55_RS00970 (WP_021689111.1, 320 aa)
Not found in this genome: AcnB (COG1049), IcdM (COG2838), AllD (COG2055)
